# Amino acid metabolism > biosynthesis > shikimate family > shikimate pathway > shikimate kinase

Organism: Saccharum spontaneum
Source: MapMan bin assignment (PLAZA 5.0)

Genes assigned to this bin (12):
- Sspon.04G0003400-3D
- Sspon.02G0028950-4D
- Sspon.02G0028950-2B
- Sspon.08G0011270-1A
- Sspon.05G0022480-1P
- Sspon.02G0028950-3C
- Sspon.08G0011270-2B
- Sspon.02G0028950-1A
- Sspon.05G0022480-2D
- Sspon.04G0003400-1A
- Sspon.08G0011270-3C
- Sspon.04G0003400-2C

Identifier: 4.1.5.1.4
Parent bin: Amino acid metabolism > biosynthesis > shikimate family > shikimate pathway
